D-Amino acid metabolism - Streptomyces hawaiiensis
KEGG pathway shaw00470
Organism: Streptomyces hawaiiensis (Prokaryotes > Bacteria > Actinomycetota > Streptomyces)
The steps and any description are KEGG's general ones. This genome's genes are matched to them by orthology.
Only part of this genome's gene assignments is listed here.
Class: Metabolism > Metabolism of other amino acids

[Reactions]
- D-Arginine => D-Ornithine. D-Arginine + H2O <=> D-Ornithine + Urea (R02458, EC 3.5.3.10). Catalysed by guanidinobutyrase / D-arginase: speB (CEB94_15195).
- L-Alanine <=> D-Alanine (R00401, EC 5.1.1.1). Catalysed by alanine racemase: alr (CEB94_24890).
- D-Alanine => D-Alanyl-D-alanine. ATP + 2 D-Alanine <=> ADP + Orthophosphate + D-Alanyl-D-alanine (R01150, EC 6.3.2.4). Catalysed by D-alanine-D-alanine ligase: CEB94_29125.
- D-Glutamine => D-Glutamate. D-Glutamine + H2O <=> D-Glutamate + Ammonia (R01579, EC 3.5.1.2). Catalysed by glutaminase: CEB94_03610.
- meso-2,6-Diaminoheptanedioate => L-Lysine. meso-2,6-Diaminoheptanedioate <=> L-Lysine + CO2 (R00451, EC 4.1.1.20). Catalysed by diaminopimelate decarboxylase: lysA (CEB94_27945).
